Tyrosine metabolism in Macaca fascicularis
Subsystem of 9541 (GEMsforTrophicLevels), a genome-scale metabolic model of Macaca fascicularis. It holds 73 reactions and 43 genes.

- H+ + phenylalanine → CO2 + phenethylamine in the cytosol. HMR_4681 (EC 4.1.1.28), encoded by DDC.
- H2O + O2 + phenethylamine → H+ + H2O2 + NH3 + phenylacetaldehyde in the cytosol. HMR_4682 (EC 1.4.3.4, 1.4.3.21), encoded by AOC2 or MAOB or MAOA or AOC1 or AOC3.
- H2O + NAD+ + phenylacetaldehyde → 2 H+ + NADH + phenylacetate in the cytosol. HMR_4683 (EC 1.2.1.5, 1.2.1.39), encoded by ALDH1A3 or ALDH3A1 or ALDH3B2. PMID 15230339.
- 2 H+ + NADPH + phenylacetate ⇌ H2O + NADP+ + phenylacetaldehyde in the cytosol. HMR_4686 (EC 1.2.1.5), encoded by ALDH1A3 or ALDH3A1 or ALDH3B2. PMID 17379813, 18621017.
- H+ + NADPH + O2 + phenethylamine → H2O + NADP+ + tyramine in the cytosol. Formation of Tyraminium, no gene assigned. PMID 23683503.
- PAPS + tyramine → H+ + PAP + tyramine-O-sulfate in the cytosol. HMR_8535 (EC 2.8.2.1), encoded by LOC123566771.
- H+ + NADPH + O2 + tyramine → dopamine + H2O + NADP+ in the cytosol. Formation of Dopamine, no gene assigned. PMID 23683503.
- dopamine + PAPS → dopamine-3-O-sulfate + H+ + PAP in the cytosol. HMR_7689 (EC 2.8.2.1), encoded by LOC123566771.
- dopamine + PAPS → H+ + PAP + Dopamine 4-O-Sulphate in the cytosol. Dopamine 4-O-Sulfotransferase (EC 2.8.2.1), encoded by LOC123566771. PMID 23683503.
- dopamine + UDP-glucuronate → H+ + UDP + Dopamine-4-O-Glucuronide in the cytosol. Dopamine 4-O-Glucuronidation (EC 2.4.1.17), encoded by (CHSY1 and CHPF) or CSGALNACT2 or CSGALNACT1. PMID 19116261.
- dopamine + UDP-glucuronate → H+ + UDP + Dopamine-3-O-Glucuronide in the cytosol. Dopamine 3-O-Glucuronidation (EC 2.4.1.17), encoded by (CHSY1 and CHPF) or CSGALNACT2 or CSGALNACT1. PMID 23683503.
- 2 dopamine + O2 → 2 dopamine-O-quinone + 2 H2O in the cytosol. Tyrosinase: Dopamine Oxidation (EC 1.14.18.1), encoded by TYR. PMID 10563835.
- dopamine-O-quinone + H2O2 → H2O + 6-Hydroxydopamine-Quinone in the cytosol. Dopamine-O-Quinone Oxidase, no gene assigned. PMID 10563835.
- cysteine + dopamine-O-quinone → 5-S-Cysteinyldopamine in the cytosol. Dopamine-O-Quinone Cysteine Addition, no gene assigned. PMID 9952424.
- homogentisate + NADPH + O2 → CO2 + gentisate aldehyde + H2O + NADP+ in the cytosol. HMR 4702 (EC 4.1.1.-), no gene assigned.
- gentisate aldehyde + H2O + NAD+ → 2,5-dihydroxybenzoate + 2 H+ + NADH in the cytosol. HMR_4703 (EC 1.2.1.29), encoded by AOX1. PMID 11569919, 16143537.
- gentisate aldehyde + H2O + O2 → 2,5-dihydroxybenzoate + H+ + H2O2 in the cytosol. HMR_4704 (EC 1.2.3.1), encoded by AOX1. PMID 11569919, 16143537.
- H+ + NADPH + O2 → H2O2 + NADP+ in the cytosol. HMR_7701 (EC 1.11.1.-, 1.6.3.1), encoded by DUOX2 or DUOX1.
- H2O + methylamine + O2 → formaldehyde + H+ + H2O2 + NH3 in the cytosol. HMR_8529 (EC 1.4.3.6, 1.4.3.21, 1.4.3.22), encoded by AOC2 or AOC1 or AOC3.
- formaldehyde + GSH ⇌ hydroxymethylglutathione in the cytosol. HMR_3935 (EC 4.4.1.22), encoded by HMGCL.
- formaldehyde + GSH + NAD+ ⇌ formylglutathione + H+ + NADH in the cytosol. HMR_8530 (EC 1.1.1.1), encoded by ENSMFAG00000001617 or ADH6 or ADH4 or VXN or ENSMFAG00000039572 or LOC102122664 or ADH5.
- PAPS + triiodothyronine → 3,5,3-triiodothyronine-4-sulfate + H+ + PAP in the cytosol. HMR_8534 (EC 2.8.2.1), encoded by LOC123566771.
- O2 + tetrahydrobiopterin + tyrosine → 4alpha-hydroxytetrahydrobiopterin + L-dopa in the cytosol. HMR_8537 (EC 1.14.16.2), encoded by TH.
- 2 L-dopa + O2 → 2 H2O + 2 L-dopaquinone in the cytosol. HMR_8542 (EC 1.14.18.1), encoded by TYR.
- O2 + 2 tyrosine → 2 L-dopa in the cytosol. HMR_8541 (EC 1.14.18.1), encoded by TYR.
- 2 4-coumarate + O2 → 2 caffeate in the cytosol. HMR_8630 (EC 1.14.18.1), encoded by TYR.
- H2O + methylamine + O2 → formaldehyde + H2O2 + NH4+ in the cytosol. Methylamine Oxidase (EC 1.4.3.6), encoded by AOC2 or AOC1 or AOC3. PMID 11136547, 14715500, 9131641.
- 5,6-dihydroxyindole-2-carboxylate → Melanin in the cytosol. Tyrosinase, encoded by TYRP1. PMID 9434945.
- H2O + 3,3-diiodo-L-thyronine-4-O-sulfate ⇌ H+ + sulfate + 3,3-diiodo-L-thyronine in the Golgi apparatus. Steryl-Sulfatase (EC 3.1.6.2), encoded by STS. PMID 11861502, 2765556, 3988241, 7263841, 8767510.
- H2O + 3,5-diiodo-L-thyronine-4-O-sulfate ⇌ H+ + sulfate + 3,5-diiodo-L-thyronine in the Golgi apparatus. Steryl-Sulfatase (EC 3.1.6.2), encoded by STS. PMID 11861502, 2765556, 3988241, 7263841, 8767510.
- H2O + 3-monoiodo-L-thyronine-4-O-sulfate ⇌ H+ + sulfate + 3-monoiodo-L-thyronine in the Golgi apparatus. Steryl-Sulfatase (EC 3.1.6.2), encoded by STS. PMID 11861502, 2765556, 3988241, 7263841, 8767510.
- H2O + 3,3-diiodo-L-thyronine-4-O-sulfate ⇌ 3,3-diiodo-L-thyronine + H+ + sulfate in the endoplasmic reticulum. Steryl-Sulfatase (EC 3.1.6.2), encoded by STS. PMID 11861502, 2765556, 3988241, 7263841, 8767510.
- H2O + 3,5-diiodo-L-thyronine-4-O-sulfate ⇌ 3,5-diiodo-L-thyronine + H+ + sulfate in the endoplasmic reticulum. Steryl-Sulfatase (EC 3.1.6.2), encoded by STS. PMID 11861502, 2765556, 3988241, 7263841, 8767510.
- H2O + 3-monoiodo-L-thyronine-4-O-sulfate ⇌ 3-monoiodo-L-thyronine + H+ + sulfate in the endoplasmic reticulum. Steryl-Sulfatase (EC 3.1.6.2), encoded by STS. PMID 11861502, 2765556, 3988241, 7263841, 8767510.
- UDP-glucuronate + 3,5,3,5-Tetraiodothyroacetate → H+ + UDP + 3,5,3,5-Tetraiodothyroacetate-Beta-D-Glucuronoside in the cytosol. Glucuronosyltransferase (EC 2.4.1.17), encoded by ENSMFAG00000042349. PMID 3090812, 7364927, 8070342, 9633995.
- UDP-glucuronate + 3,5,3,5-Tetraiodothyroacetate → H+ + UDP + 3,5,3,5-Tetraiodothyroacetate-Beta-D-Glucuronoside in the endoplasmic reticulum. Glucuronosyltransferase (EC 2.4.1.17), encoded by ENSMFAG00000000958 or UGT2B4 or ENSMFAG00000042349 or ENSMFAG00000050937 or UGT2B20. PMID 3090812, 7364927, 8070342, 9633995.
- UDP-glucuronate + 3,3,5-Triiodothyroacetate → H+ + UDP + 3,3,5-Triiodothyroacetate-Beta-D-Glucuronoside in the cytosol. Glucuronosyltransferase (EC 2.4.1.17), encoded by ENSMFAG00000042349. PMID 2229315, 8070342, 9633995.
- UDP-glucuronate + 3,3,5-Triiodothyroacetate → H+ + UDP + 3,3,5-Triiodothyroacetate-Beta-D-Glucuronoside in the endoplasmic reticulum. Glucuronosyltransferase (EC 2.4.1.17), encoded by ENSMFAG00000000958 or UGT2B4 or ENSMFAG00000042349 or ENSMFAG00000050937 or UGT2B20. PMID 2229315, 8070342, 9633995.
- UDP-glucuronate + 3,5,3-Triiodothyroacetate → H+ + UDP + 3,5,3-Triiodothyroacetate-Beta-D-Glucuronoside in the cytosol. Glucuronosyltransferase (EC 2.4.1.17), encoded by ENSMFAG00000042349. PMID 2229315, 8070342, 9633995.
- UDP-glucuronate + 3,5,3-Triiodothyroacetate → H+ + UDP + 3,5,3-Triiodothyroacetate-Beta-D-Glucuronoside in the endoplasmic reticulum. Glucuronosyltransferase (EC 2.4.1.17), encoded by ENSMFAG00000000958 or UGT2B4 or ENSMFAG00000042349 or ENSMFAG00000050937 or UGT2B20. PMID 2229315, 8070342, 9633995.
- UDP-glucuronate + 3,5-Diiodothyroacetate → H+ + UDP + 3,5-Diiodothyroacetate-Beta-D-Glucuronoside in the cytosol. Glucuronosyltransferase (EC 2.4.1.17), encoded by ENSMFAG00000042349. PMID 2627761, 7410532, 8070342, 9633995.
- UDP-glucuronate + 3,5-Diiodothyroacetate → H+ + UDP + 3,5-Diiodothyroacetate-Beta-D-Glucuronoside in the endoplasmic reticulum. Glucuronosyltransferase (EC 2.4.1.17), encoded by ENSMFAG00000000958 or UGT2B4 or ENSMFAG00000042349 or ENSMFAG00000050937 or UGT2B20. PMID 2627761, 7410532, 8070342, 9633995.
- H2O2 + dopamine → 2 H2O + dopamine-O-quinone in the lysosome. Peroxidase (EC 1.11.1.7), encoded by MPO or PRDX6. PMID 9164836.
- H2O2 + dopamine → 2 H2O + dopamine-O-quinone in the peroxisome. Peroxidase (EC 1.11.1.7), no gene assigned. PMID 9164836.
- O2 + hordenine → H2O + N,N-dimethyldopaminequinone in the Golgi apparatus. Tyrosinase (EC 1.14.18.1), encoded by TYR. PMID 10620346.
- O2 + hordenine → H2O + N,N-dimethyldopaminequinone in the lysosome. Tyrosinase (EC 1.14.18.1), encoded by TYR. PMID 10620346.
- noradrenaline → 5 H+ + noradrenochrome in the endoplasmic reticulum. Methionine Synthase (EC 2.1.1.13), no gene assigned.
- acetyl-CoA + tyrosine → CoA + H+ + N-Acetyl-Tyrosine in the mitochondria. Acetylation of Tyrosine (EC 2.3.1.1), no gene assigned. PMID 7705801, 2507878, 11005799.
- fumarylacetoacetate + H+ + NADH → NAD+ + Succinyl-Acetoacetate in the cytosol. Alternative Route for Formation of Succinylacetone, from Fumarylacetoacetate, no gene assigned. PMID 270706, 8790725, 12052898, 16448836, 7246125, 8776026.
- H+ + Succinyl-Acetoacetate → CO2 + Succinylacetone in the cytosol. Alternative Route for Formation of Succinylacetone, from Succinyl-Acetoacetate, no gene assigned. PMID 270706, 8790725, 12052898, 16448836, 7246125, 8776026.
- 4-maleylacetoacetate + H+ + NADH → NAD+ + Succinyl-Acetoacetate in the cytosol. Alternative Route for Formation of Succinylacetone, from Maleylacetoacetate, no gene assigned. PMID 270706, 8790725, 12052898, 16448836, 7246125, 8776026.
- 3-O-methyldopa + AKG ⇌ glutamate + Vanilpyruvic Acid in the cytosol. Formation of Vanilpyruvic Acid from Vanilalanine (EC 2.6.1.2), encoded by GPT2 or GPT.
- H+ + NADH + Vanilpyruvic Acid ⇌ NAD+ + Vanil-Lactate in the cytosol. Formation of Vanil-Lactate, no gene assigned.
- acetyl-CoA + 3-O-methyldopa → CoA + H+ + N-Acetylvanilalanine in the mitochondria. Acetylation of 3-Methoxy-Tyrosine, no gene assigned.
- 3,4-dihydroxyphenylacetaldehyde + H+ + NADPH → NADP+ + 3,4-Dihydroxyphenylethanol in the cytosol. 3, 4-Dihydroxyphenylethanol:NADP+ Reductase (EC 1.1.1.2), encoded by AKR1A1. PMID 10797558.
- H2O + 5-S-glutathionyl-L-dopa ⇌ glutamate + 5-S-Cysteinylglycine Dopa in the extracellular. Gamma-Glutamyltransferase (EC 2.3.2.2), encoded by LOC102123222. PMID 9195564.
- H2O + 5-S-Cysteinylglycine Dopa → glycine + 5-S-cysteinyldopa in the extracellular. Cysteinylglycine Dipeptidase, no gene assigned. PMID 9195564.
- H2O + NAD+ + phenylacetaldehyde → 2 H+ + NADH + phenylacetate in the mitochondria. HMR_4685 (EC 1.2.1.5, 1.2.1.39), encoded by ALDH1A3 or ALDH3A1 or ALDH3B2. PMID 15230339.
- 2 H+ + NADPH + phenylacetate ⇌ H2O + NADP+ + phenylacetaldehyde in the mitochondria. HMR_4687 (EC 1.2.1.5), encoded by ALDH1A3 or ALDH3A1 or ALDH3B2. PMID 17379813, 18621017.
- 2 H+ + H2O2 + 2 iodide → 2 H2O + iodine in the cytosol. HMR_6988 (EC 1.11.1.8), encoded by ENSMFAG00000040763 or ENSMFAG00000060809.
- 3-iodo-L-tyrosine + iodine → 3,5-diiodo-L-tyrosine + H+ + iodide in the cytosol. HMR_8543 (EC 1.11.1.8), encoded by ENSMFAG00000040763 or ENSMFAG00000060809.
- iodine + tyrosine → 3-iodo-L-tyrosine + H+ + iodide in the cytosol. HMR_8544 (EC 1.11.1.8), encoded by ENSMFAG00000040763 or ENSMFAG00000060809.
- 2 2-carboxy-2,3-dihydro-5,6-dihydroxyindole + O2 → 2 H2O + 2 L-dopachrome in the cytosol. HMR_8533 (EC 1.14.18.1), encoded by TYR.
- H+ + L-dopachrome → CO2 + 5,6-dihydroxyindole in the cytosol. HMR_9733, no gene assigned.
- O2 + 2 5,6-dihydroxyindole → 2 H2O + 2 indole-5,6-quinone in the cytosol. HMR_9734 (EC 1.14.18.1), encoded by TYR.
- 5,6-dihydroxyindole-2-carboxylate + O2 + indole-5,6-quinone → H2O + eumelanin in the cytosol. HMR_8540, no gene assigned.
- H+ + L-dopachrome + NADH ⇌ 2-carboxy-2,3-dihydro-5,6-dihydroxyindole + NAD+ in the cytosol. RE3198, no gene assigned. PMID 11744399.
- H+ + L-dopachrome → CO2 + dopaminochrome in the cytosol. L-Dopachrome Decarboxylation, no gene assigned. PMID 23683503.
- 2,3-Dihydro-1H-Indole-5,6-Dione ⇌ dopaminochrome in the cytosol. 2, 3-Dihydro-1H-Indole-5, 6-Dione Tautomerization, no gene assigned.
- 2 dopaminochrome + O2 → 2 H2O + 2 indole-5,6-quinone in the cytosol. Tyrosinase: 5, 6-Dihydroxyindole Oxygen Oxidoreductase (EC 1.14.18.1), encoded by TYR. PMID 24548101.
- leukoaminochrome + O2 → H2O2 + 2,3-Dihydro-1H-Indole-5,6-Dione in the cytosol. Leukoaminochrome Autoxidation, no gene assigned. PMID 22966478.
- H+ + NADPH + 2,3-Dihydro-1H-Indole-5,6-Dione → leukoaminochrome + NADP+ in the cytosol. Dt-Diaphorase: NADP Quinone Oxireductase, encoded by NQO1. PMID 22966478.
- H+ + NADH + 2,3-Dihydro-1H-Indole-5,6-Dione → leukoaminochrome + NAD+ in the cytosol. Dt-Diaphorase: NAD Quinone Oxireductase, encoded by NQO1. PMID 22966478.

Genes: HMGCL, DDC, AOC2, MAOB, MAOA, AOC1, AOC3, ALDH1A3, ALDH3A1, ALDH3B2, AOX1, ENSMFAG00000040763, ENSMFAG00000060809, LOC123566771, DUOX2, DUOX1, ENSMFAG00000001617, ADH6, ADH4, VXN, ENSMFAG00000039572, LOC102122664, ADH5, TYR, TH, TYRP1, STS, ENSMFAG00000042349, ENSMFAG00000000958, UGT2B4, ENSMFAG00000050937, UGT2B20, MPO, PRDX6, GPT2, GPT, CHSY1, CHPF, CSGALNACT2, CSGALNACT1, AKR1A1, LOC102123222, NQO1